Organism: Palaeococcus pacificus DY20341. Proteins placed by automatic annotation (unreviewed entries).

Sub-pathway: D-glyceraldehyde 3-phosphate and acetaldehyde from 2-deoxy-alpha-D-ribose 1-phosphate
Step 2 of 2: deoxyribose-phosphate aldolase (EC 4.1.2.4). Genes: deoC (PAP_04405, A0A075LTL0)
  2-deoxy-D-ribose 5-phosphate = D-glyceraldehyde 3-phosphate + acetaldehyde [RHEA:12821]

Pathway: 2-deoxy-D-ribose 1-phosphate degradation (carbohydrate degradation) in Palaeococcus pacificus DY20341.
